# RNA processing > pre-mRNA splicing > U12-type-intron-specific minor spliceosome > U11 small nuclear ribonucleoprotein particle (snRNP)

Organism: Medicago truncatula
Source: MapMan bin assignment (PLAZA 5.0)

RNA processing > pre-mRNA splicing > U12-type-intron-specific minor spliceosome > U11 small nuclear ribonucleoprotein particle (snRNP) > protein factor (U11-35K) (1):
- Medtr7g082150

RNA processing > pre-mRNA splicing > U12-type-intron-specific minor spliceosome > U11 small nuclear ribonucleoprotein particle (snRNP) > protein factor (U11-48K) (1):
Medtr1g079470

RNA processing > pre-mRNA splicing > U12-type-intron-specific minor spliceosome > U11 small nuclear ribonucleoprotein particle (snRNP) > protein factor (U11-59K) (1):
- Medtr4g068010

Identifier: 16.2.4.1
Parent bin: RNA processing > pre-mRNA splicing > U12-type-intron-specific minor spliceosome
Child terms with annotated genes: RNA processing > pre-mRNA splicing > U12-type-intron-specific minor spliceosome > U11 small nuclear ribonucleoprotein particle (snRNP) > protein factor (U11-35K) (1); RNA processing > pre-mRNA splicing > U12-type-intron-specific minor spliceosome > U11 small nuclear ribonucleoprotein particle (snRNP) > protein factor (U11-48K) (1); RNA processing > pre-mRNA splicing > U12-type-intron-specific minor spliceosome > U11 small nuclear ribonucleoprotein particle (snRNP) > protein factor (U11-59K) (1)
